A KEGG organism pathway
Organism: Butyricimonas faecihominis (Prokaryotes > Bacteria > Bacteroidota > Butyricimonas)
Projected from a reference pathway through KEGG orthologs, so not all of it need apply to this organism.

Reactions
* L-Tyrosine <=> 3-(4-Hydroxyphenyl)pyruvate. L-Tyrosine + 2-Oxoglutarate <=> 3-(4-Hydroxyphenyl)pyruvate + L-Glutamate (R00734, EC 2.6.1.1, 2.6.1.9). Catalysed by aspartate aminotransferase: F1611_00575, F1611_16130; histidinol-phosphate aminotransferase: F1611_01225, hisC (F1611_02735).

This pathway is Tyrosine metabolism - Butyricimonas faecihominis.
KEGG pathway bfh00350
Class: Metabolism > Amino acid metabolism
